Organism: Aquimarina AD10, genome GCF_003443715.1 (Bacteroidota); 8 of 12 orthologous groups of one pathway present.

- AtpA, FoF1-type ATP synthase, alpha subunit (COG0056; EC 7.1.2.2): D1816_RS16015 (WP_066312251.1, 526 aa)
  ATP + H2O + 4 H(+)(in) = ADP + phosphate + 5 H(+)(out)
- AtpD, FoF1-type ATP synthase, beta subunit (COG0055; EC 7.1.2.2): D1816_RS17795 (WP_118504592.1, 502 aa)
  ATP + H2O + 4 H(+)(in) = ADP + phosphate + 5 H(+)(out)
- AtpG, FoF1-type ATP synthase, gamma subunit (COG0224; EC 7.1.2.2): D1816_RS16010 (WP_066312248.1, 286 aa)
  ATP + H2O + 4 H(+)(in) = ADP + phosphate + 5 H(+)(out)
- AtpH, FoF1-type ATP synthase, delta subunit (COG0712; EC 7.1.2.2): D1816_RS16020 (WP_066312253.1, 175 aa)
  ATP + H2O + 4 H(+)(in) = ADP + phosphate + 5 H(+)(out)
- AtpC, FoF1-type ATP synthase, epsilon subunit (COG0355; EC 7.1.2.2): D1816_RS17800 (WP_066315724.1, 92 aa)
  ATP + H2O + 4 H(+)(in) = ADP + phosphate + 5 H(+)(out)
- AtpB, FoF1-type ATP synthase, membrane subunit a (COG0356; EC 7.1.2.2): D1816_RS16035 (WP_118504116.1, 355 aa)
  ATP + H2O + 4 H(+)(in) = ADP + phosphate + 5 H(+)(out)
- AtpF, FoF1-type ATP synthase, membrane subunit b or b' (COG0711; EC 7.1.2.2): D1816_RS16025 (WP_066312255.1, 166 aa)
  ATP + H2O + 4 H(+)(in) = ADP + phosphate + 5 H(+)(out)
- AtpE, FoF1-type ATP synthase, membrane subunit c/Archaeal/vacuolar-type H+-ATPase, subunit K (COG0636; EC 7.1.2.2): D1816_RS16030 (WP_066312258.1, 63 aa)
  ATP + H2O + 4 H(+)(in) = ADP + phosphate + 5 H(+)(out)
Not found in this genome: AtpI (COG3312), AtpZ (COG5336), Atp1 (COG5756), AtpR (COG5757)

Pathway or system: FoF1-type ATP synthase.
